Organism: Oncorhynchus kisutch. Proteins placed by automatic annotation (unreviewed entries).

Sub-pathway: XMP from IMP
Step 1 of 1: IMP dehydrogenase (EC 1.1.1.205). Genes: IMPDH (A0A8C7CWF9), LOC109878565 (A0A8C7D3I9), IMPDH1 (A0A8C7IB48)
  IMP + NAD(+) + H2O = XMP + NADH + H(+) [RHEA:11708]

Pathway: XMP biosynthesis via de novo pathway (purine metabolism) in Oncorhynchus kisutch.
